D-ribose degradation in Desulfosporosinus lacus DSM 15449

Class: Carbohydrate metabolism. Proteins placed by automatic annotation (unreviewed entries).

Sub-pathway: D-ribose 5-phosphate from beta-D-ribopyranose
Step 1 of 2: D-ribose pyranase (EC 5.4.99.62). Genes: rbsD (SAMN02746098_03301, A0A1M5ZIC6)
  beta-D-ribopyranose = beta-D-ribofuranose [RHEA:25432]
Step 2 of 2: ribokinase (EC 2.7.1.15). Genes: rbsK (SAMN02746098_03300, A0A1M5ZIU6)
  D-ribose + ATP = D-ribose 5-phosphate + ADP + H(+) [RHEA:13697]
